Organism: Micrococcus luteus NCTC 2665, genome GCF_000023205.1 (Actinomycetota); 9 of 15 orthologous groups of one pathway present.

- FabD, Malonyl CoA-acyl carrier protein transacylase (COG0331; EC 2.3.1.39): MLUT_RS16185 (WP_010078904.1, 307 aa)
- FabH, 3-oxoacyl-[acyl-carrier-protein] synthase III (COG0332; EC 2.3.1.41;EC 2.3.1.180): MLUT_RS16180 (WP_010078905.1, 350 aa), MLUT_RS18125 (WP_010078537.1, 343 aa)
- FabG, 3-oxoacyl-[acyl-carrier-protein] reductase (COG1028; EC 1.1.1.100): MLUT_RS12990 (WP_010079522.1, 257 aa), MLUT_RS14865 (WP_010079168.1, 309 aa), MLUT_RS17305 (WP_010078696.1, 248 aa), MLUT_RS17310 (WP_010078695.1, 252 aa), MLUT_RS17380 (WP_012750876.1, 449 aa), MLUT_RS22765 (WP_010079853.1, 306 aa)
- FabB, 3-oxoacyl-[acyl-carrier-protein] synthase (COG0304; EC 2.3.1.41): MLUT_RS16170 (WP_010078907.1, 414 aa)
- PaaJ, Acetyl-CoA acetyltransferase (COG0183; EC 2.3.1.9): MLUT_RS15335 (WP_010079070.1, 402 aa), MLUT_RS17375 (WP_012750875.1, 447 aa), MLUT_RS21235 (WP_010080160.1, 382 aa), MLUT_RS21560 (WP_010080095.1, 405 aa)
- FadB, 3-hydroxyacyl-CoA dehydrogenase (COG1250; EC 1.1.1.35): MLUT_RS17995 (WP_012750906.1, 723 aa), MLUT_RS21570 (WP_010080093.1, 295 aa), MLUT_RS21600 (WP_010080087.1, 310 aa)
- CaiD, Enoyl-CoA hydratase/carnithine racemase (COG1024; EC 4.2.1.17;EC 4.2.1.149): MLUT_RS12970 (WP_010079526.1, 395 aa), MLUT_RS12975 (WP_010079525.1, 265 aa), MLUT_RS17995 (WP_012750906.1, 723 aa), MLUT_RS21250 (WP_010080157.1, 266 aa), MLUT_RS21550 (WP_010080097.1, 261 aa), MLUT_RS21565 (WP_010080094.1, 261 aa)
- CaiA, Acyl-CoA dehydrogenase (COG1960; EC 1.3.99.-): MLUT_RS12785 (WP_010079560.1, 418 aa), MLUT_RS12965 (WP_010079527.1, 377 aa), MLUT_RS13005 (WP_010079519.1, 402 aa), MLUT_RS13080 (WP_012750721.1, 404 aa), MLUT_RS14980 (WP_012750789.1, 395 aa), MLUT_RS17365 (WP_010078685.1, 707 aa), MLUT_RS21245 (WP_010080158.1, 400 aa), MLUT_RS23010 (WP_010079802.1, 408 aa)
- AcpP, Acyl carrier protein (COG0236): MLUT_RS16175 (WP_010078906.1, 81 aa)
Not found in this genome: AccA (COG0825), AccB (COG0511), AccC (COG0439), AccD (COG0777), FabA (COG0764), FabI (COG0623)

Pathway or system: Fatty acids biosynthesis.
